RNA processing > mRNA silencing > miRNA pathway > pri-miRNA-DCL1 association factor (DAWDLE)
Allium sativum, MapMan bin assignment (PLAZA 5.0)

Identifier: 16.9.2.2
Parent bin: RNA processing > mRNA silencing > miRNA pathway

Genes assigned to this bin (3):
- Asa0G00696
- Asa1G01166
- Asa0G00697
